Metabolic network seed_Seed189518_1 of Leptospira interrogans serogroup Icterohaemorrhagiae serovar Lai (strain 56601): one group of reactions.

- R04336 (rxn03012): (S)-2-amino-6-oxoheptanedioate => H(+) + (S)-2,3,4,5-tetrahydrodipicolinate + H2O [cytoplasm]
- 1-(5-phospho-D-ribosyl)-AMP 1,6-hydrolase (rxn02835): 1-(5-phospho-beta-D-ribosyl)-5-[(5-phospho-beta-D-ribosylamino)methylideneamino]imidazole-4-carboxamide <=> 1-(5-phospho-beta-D-ribosyl)-5'-AMP + H2O [cytoplasm]. Genes: peg.4439 and peg.551
- dCTP aminohydrolase (rxn01672): H(+) + dCTP + H2O => dUTP + NH4(+) [cytoplasm]. Genes: peg.72
- IMP 1,2-hydrolase (decyclizing) (rxn00832): IMP + H2O <=> 5-formamido-1-(5-phospho-D-ribosyl)imidazole-4-carboxamide [cytoplasm]. Genes: peg.2283
- 5,10-Methenyltetrahydrofolate 5-hydrolase (decyclizing) (rxn01211): (6R)-10-formyltetrahydrofolate + H(+) <=> (6R)-5,10-methenyltetrahydrofolate + H2O [cytoplasm]. Genes: peg.1865
- 2,5-Diaminopyrimidine nucleoside triphosphate mutase (rxn03421): 2,5-diamino-6-ribosylamino-4(3H)pyrimidinone 5'-triphosphate <=> 2,5-Diamino-6-(5'-triphosphoryl-3',4'-trihydroxy-2'-oxopentyl)-amino-4-oxopyrimidine [cytoplasm]. Genes: peg.4254
- GTP 8,9-hydrolase (rxn00302): GTP + 4 H(+) + H2O => Formamidopyrimidine nucleoside triphosphate [cytoplasm]. Genes: peg.4254
- formamidopyrimidine nucleoside triphosphate amidohydrolase (rxn03419): 2,5-diamino-6-ribosylamino-4(3H)pyrimidinone 5'-triphosphate + H(+) + formate <=> Formamidopyrimidine nucleoside triphosphate + H2O [cytoplasm]. Genes: peg.4254
- CTP aminohydrolase (rxn00407): CTP + H(+) + H2O => UTP + NH4(+) [cytoplasm]. Genes: peg.72
- Adenosine aminohydrolase (rxn01137): adenosine + H(+) + H2O => inosine + NH4(+) [cytoplasm]. Genes: peg.3782
- 2-Amino-4-hydroxy-6-(erythro-1,2,3-trihydroxypropyl) dihydropteridine triphosphate hydrolase (rxn03174): 2,5-Diamino-6-(5'-triphosphoryl-3',4'-trihydroxy-2'-oxopentyl)-amino-4-oxopyrimidine => 7,8-Dihydroneopterin 3'-triphosphate + 3 H(+) + H2O [cytoplasm]. Genes: peg.4254
- GTP 7,8-8,9-dihydrolase (diphosphate-forming) (rxn00300): GTP + 3 H2O => 2,5-diamino-6-hydroxy-4-(5-phosphoribosylamino)-pyrimidine + diphosphate + 2 H(+) + formate [cytoplasm]. Genes: peg.1147
- 2,5-Diamino-6-hydroxy-4-(5-phosphoribosylamino)-pyrimidine 2-aminohydrolase (rxn02475): 2,5-diamino-6-hydroxy-4-(5-phosphoribosylamino)-pyrimidine + H(+) + H2O => 5-Amino-6--5-phosphoribosylaminouracil + NH4(+) [cytoplasm]. Genes: peg.1144 and peg.4018
- GTP 7,8-8,9-dihydrolase (rxn00299): GTP + H2O => 7,8-Dihydroneopterin 3'-triphosphate + formate [cytoplasm]. Genes: peg.4254
- UDP-3-O-[(3R)-3-hydroxymyristoyl]-N-acetylglucosamine amidohydrolase (rxn03146): UDP-3-O-[(3R)-3-hydroxytetradecanoyl]-N-acetyl-alpha-D-glucosamine + H2O <=> UDP-3-O-[(3R)-3-hydroxytetradecanoyl]-alpha-D-glucosamine + acetate [cytoplasm]. Genes: peg.2306
- carbamate hydro-lyase (rxn05064): CO2 + NH4(+) <=> 2 H(+) + carbamate [cytoplasm]
- Deoxyadenosine aminohydrolase (rxn01858): H(+) + 2'-deoxyadenosine + H2O => NH4(+) + 2'-deoxyinosine [cytoplasm]. Genes: peg.3782
- (S)-dihydroorotate amidohydrolase (rxn01465): (S)-dihydroorotate + H2O <=> N-carbamoyl-L-aspartate + H(+) [cytoplasm]. Genes: peg.3635

Group: Hydrolases: acting on carbon-nitrogen bonds, other than peptide bonds (EC 3.5)
